L-asparagine biosynthesis in Capnocytophaga leadbetteri

Class: Amino-acid biosynthesis. Proteins placed by automatic annotation (unreviewed entries).

Sub-pathway: L-asparagine from L-aspartate (ammonia route)
Step 1 of 1: aspartate--ammonia ligase (EC 6.3.1.1). Genes: asnA (CGC53_01605, A0A250FAY2)
  L-aspartate + NH4(+) + ATP = L-asparagine + AMP + diphosphate + H(+) [RHEA:11372]
